Organism: Cladophialophora bantiana CBS 173.52. Proteins placed by automatic annotation (unreviewed entries).

Sub-pathway: L-valine from pyruvate
Step 1 of 4: acetolactate synthase (EC 2.2.1.6). Genes: Z519_05270 (A0A0D2HSW8)
  2 pyruvate + H(+) = (2S)-2-acetolactate + CO2 [RHEA:25249]
Step 2 of 4: ketol-acid reductoisomerase (NADP(+)) (EC 1.1.1.86); ketol-acid reductoisomerase [NAD(P)(+)] (EC 1.1.1.383). Genes: Z519_10172 (A0A0D2H7N4)
  (2R)-2,3-dihydroxy-3-methylbutanoate + NADP(+) = (2S)-2-acetolactate + NADPH + H(+) [RHEA:22068]
  (2R,3R)-2,3-dihydroxy-3-methylpentanoate + NADP(+) = (S)-2-ethyl-2-hydroxy-3-oxobutanoate + NADPH + H(+) [RHEA:13493]
Step 3 of 4: dihydroxy-acid dehydratase (EC 4.2.1.9). Genes: Z519_00257 (A0A0D2F933)
  (2R)-2,3-dihydroxy-3-methylbutanoate = 3-methyl-2-oxobutanoate + H2O [RHEA:24809]
  (2R,3R)-2,3-dihydroxy-3-methylpentanoate = (S)-3-methyl-2-oxopentanoate + H2O [RHEA:27694]
Step 3 of 4: dihydroxy-acid dehydratase (EC 4.2.1.9). Genes: Z519_10473 (A0A0D2HWS7)
  (2R,3R)-2,3-dihydroxy-3-methylpentanoate = (S)-3-methyl-2-oxopentanoate + H2O [RHEA:27694]
  (2R)-2,3-dihydroxy-3-methylbutanoate = 3-methyl-2-oxobutanoate + H2O [RHEA:24809]

Not placed at a step:
Other members. Genes: Z519_00053 (A0A0D2HY87)

Pathway: L-valine biosynthesis (amino-acid biosynthesis) in Cladophialophora bantiana CBS 173.52.
